Organism: Vreelandella populi. Proteins placed by automatic annotation (unreviewed entries).

Sub-pathway: L-glutamate and succinate from L-arginine
Step 2 of 5: N-succinylarginine dihydrolase (EC 3.5.3.23). Genes: astB (ELY37_03365, A0A3S0WQ45)
  N(2)-succinyl-L-arginine + 2 H2O + 2 H(+) = N(2)-succinyl-L-ornithine + 2 NH4(+) + CO2 [RHEA:19533]
Step 4 of 5: succinylglutamate-semialdehyde dehydrogenase (EC 1.2.1.71). Genes: astD (ELY37_03360, A0A433LFX5)
  N-succinyl-L-glutamate 5-semialdehyde + NAD(+) + H2O = N-succinyl-L-glutamate + NADH + 2 H(+) [RHEA:10812]
Step 5 of 5: succinylglutamate desuccinylase (EC 3.5.1.96). Genes: astE (ELY37_09125, A0A433LBS1)
  N-succinyl-L-glutamate + H2O = L-glutamate + succinate [RHEA:15169]

Pathway: L-arginine degradation via AST pathway (amino-acid degradation) in Vreelandella populi.
